Pathway: Teichoic acid biosynthesis - Chondromyces crocatus
KEGG pathway ccro00552
Organism: Chondromyces crocatus (Prokaryotes > Bacteria > Myxococcota > Chondromyces)
Projected from a reference pathway through KEGG orthologs, so not all of it need apply to this organism.
Class: Metabolism > Glycan biosynthesis and metabolism

[Reactions]
- di-trans,poly-cis-Undecaprenyl diphosphate => di-trans,poly-cis-Undecaprenyl phosphate. di-trans,poly-cis-Undecaprenyl diphosphate + H2O <=> di-trans,poly-cis-Undecaprenyl phosphate + Orthophosphate (R05627, EC 3.6.1.27). Catalysed by undecaprenyl-diphosphatase: CMC5_011560, CMC5_027190.
